Organism: Azonexus hydrophilus. Proteins placed by automatic annotation (unreviewed entries).

Sub-pathway: protoheme from protoporphyrin-IX
Step 1 of 1: protoporphyrin ferrochelatase (EC 4.98.1.1); coproporphyrin ferrochelatase (EC 4.99.1.9). Genes: hemH (BJN45_10105, A0A1R1I4W8)
  heme b + 2 H(+) = protoporphyrin IX + Fe(2+) [RHEA:22584]
  Fe-coproporphyrin III + 2 H(+) = coproporphyrin III + Fe(2+) [RHEA:49572]

Not placed at a step:
Other members. Genes: BJN45_02775 (A0A1R1ICR0)

Pathway: protoheme biosynthesis (porphyrin-containing compound metabolism) in Azonexus hydrophilus.
